3-deoxy-D-manno-octulosonate biosynthesis in Flavobacterium caeni

Class: Carbohydrate biosynthesis. Proteins placed by automatic annotation (unreviewed entries).

Sub-pathway: 3-deoxy-D-manno-octulosonate from D-ribulose 5-phosphate
Step 2 of 3: 3-deoxy-8-phosphooctulonate synthase (EC 2.5.1.55). Genes: SAMN02927903_00303 (A0A1G5B9X4)
  D-arabinose 5-phosphate + phosphoenolpyruvate + H2O = 3-deoxy-alpha-D-manno-2-octulosonate-8-phosphate + phosphate [RHEA:14053]
